A KEGG organism pathway
Organism: Streptomyces collinus (Prokaryotes > Bacteria > Actinomycetota > Streptomyces)
Genes are placed on KEGG's reference pathway by orthology. The organism may not use every step.
Only part of this genome's gene assignments is listed here.

## Reactions
* L-Methionine => S-Adenosyl-L-methionine. Orthophosphate + Diphosphate + S-Adenosyl-L-methionine <=> ATP + L-Methionine + H2O (R00177, EC 2.5.1.6). Catalysed by S-adenosylmethionine synthetase: B446_07625.
* cis-beta-D-Glucosyl-2-hydroxycinnamate => cis-2-Hydroxycinnamate. cis-beta-D-Glucosyl-2-hydroxycinnamate + H2O <=> cis-2-Hydroxycinnamate + D-Glucose (R04998, EC 3.2.1.21). Catalysed by beta-glucosidase: B446_12495, B446_25960; beta-glucosidase: B446_13055, B446_14765, B446_30230.

Name of this pathway: Biosynthesis of various plant secondary metabolites - Streptomyces collinus
KEGG pathway sci00999
Class: Metabolism > Biosynthesis of other secondary metabolites
